AGORA2 Enterococcus mundtii QU 25: Methionine and cysteine metabolism
Organism: Enterococcus mundtii QU 25
12 reactions and 13 genes.

1. S-adenosylhomocysteine nucleosidase reversible (AHCYSNS_r), EC 3.2.2.9
   S-Adenosyl-L-homocysteine + H2O <-> Adenine + S-Ribosyl-L-homocysteine  (cytosol)
   Genes: EMQU_RS02830 and EMQU_RS02830
   MetaNetX MNXR579

2. S-ribosylhomocysteine cleavage enzyme (RHCCE), EC 4.4.1.21
   S-Ribosyl-L-homocysteine -> 4,5-dihydroxy-2,3-pentanedione + L-homocysteine  (cytosol)
   Genes: EMQU_RS02160
   MetaNetX MNXR4623

3. Cystathionine Beta-Synthase (CYSTS), EC 4.2.1.22
   L-homocysteine + L-serine -> L-cystathionine + H2O  (cytosol)
   Genes: EMQU_RS02170
   Rhea 10115; KEGG R01290; MetaNetX MNXR97019

4. Cystathionine G-Lyase (CYSTGL), EC 4.4.1.1
   L-cystathionine + H2O -> 2-Oxobutanoate + L-cysteine + Ammonium  (cytosol)
   Genes: EMQU_RS02165
   Rhea 14008; KEGG R01001; MetaNetX MNXR97012

5. Cysteine Desulfhydrase (CYSDS), EC 4.4.1.1
   L-cysteine + H2O -> Hydrogen sulfide + Ammonium + Pyruvate  (cytosol)
   Genes: EMQU_RS02165 or EMQU_RS03315
   MetaNetX MNXR82085

6. cysteine synthase (CYSS), EC 2.5.1.47
   O-Acetyl-L-serine + Hydrogen sulfide -> Acetate + L-cysteine + H+  (cytosol)
   Genes: EMQU_RS06315
   MetaNetX MNXR30965

7. cysteine synthase (Thiosulfate) (CYSS3r), EC 2.5.1.47
   O-Acetyl-L-serine + Reduced thioredoxin + thiosulfate(2-) <-> Acetate + L-cysteine + H+ + Sulfite + Oxidized thioredoxin  (cytosol)
   Genes: EMQU_RS06315
   MetaNetX MNXR82091

8. L-methionine-S-oxide reductase, reversible (METSOXR1r), EC 1.8.4.13, 1.8.4.14
   L-Methionine Sulfoxide + Reduced thioredoxin <-> H2O + L-methionine + Oxidized thioredoxin  (cytosol)
   Genes: EMQU_RS05445 or EMQU_RS01500 or EMQU_RS13865
   MetaNetX MNXR83306

9. Methionine Adenosyltransferase (METAT), EC 2.5.1.6
   ATP + H2O + L-methionine -> S-Adenosyl-L-methionine + phosphate + Diphosphate  (cytosol)
   Genes: EMQU_RS13105
   Rhea 21083; KEGG R00177; MetaNetX MNXR101407

10. cystathionine b-lyase (CYSTL), EC 4.4.1.8
   L-cystathionine + H2O -> L-homocysteine + Ammonium + Pyruvate  (cytosol)
   Genes: EMQU_RS03315
   MetaNetX MNXR93712

11. Serine acetyltransferase (EC 2.3.1.30) (SERATi)
   Acetyl-CoA + L-serine -> O-Acetyl-L-serine + CoA  (cytosol)
   Genes: EMQU_RS13570
   MetaNetX MNXR4808

12. L-Serine Ammonia-Lyase Ec:4.3.1.17 (r0060)
   L-serine -> Ammonium + Pyruvate  (cytosol)
   Genes: EMQU_RS12335 and EMQU_RS12340
   MetaNetX MNXR84190